Clusters of the STRING functional association network
Organism: Streptomyces niveus

Mixed, incl. Two-component regulatory system, and Peptidase S1C: AQU66129.1, AQU66130.1, AQU70731.1, AQU66131.1, AQU70738.1, AQU66225.1, AQU66503.1, AQU66504.1, AQU66505.1, AQU66553.1, AQU66579.1, AQU66580.1, AQU70800.1, AQU66692.1, AQU66853.1, AQU70841.1, AQU66854.1, AQU70842.1, AQU66855.1, AQU66888.1, AQU66889.1, AQU67509.1, AQU67563.1, AQU67564.1, AQU67720.1, AQU67916.1, AQU67917.1, AQU67918.1, AQU67919.1, AQU67920.1, AQU67921.1, AQU71026.1, AQU67966.1, AQU67967.1, AQU68398.1, AQU68399.1, AQU68400.1, AQU68603.1, AQU68604.1, AQU68605.1, AQU69020.1, AQU69582.1
Mixed, incl. Two-component regulatory system, and Peptidase S1C: AQU66129.1, AQU66130.1, AQU70731.1, AQU66131.1, AQU70738.1, AQU66225.1, AQU66503.1, AQU66504.1, AQU66505.1, AQU66553.1, AQU66579.1, AQU66580.1, AQU70800.1, AQU66692.1, AQU66888.1, AQU66889.1, AQU67509.1, AQU67563.1, AQU67564.1, AQU67720.1, AQU67916.1, AQU67917.1, AQU67918.1, AQU67919.1, AQU67920.1, AQU67921.1, AQU71026.1, AQU67966.1, AQU67967.1, AQU68398.1, AQU68399.1, AQU68400.1, AQU68603.1, AQU68604.1, AQU68605.1, AQU69020.1, AQU69582.1
Two-component regulatory system, and Signal transduction histidine kinase, dimerisation/phosphoacceptor domain: AQU66129.1, AQU66130.1, AQU70731.1, AQU66131.1, AQU70738.1, AQU66225.1, AQU66503.1, AQU66504.1, AQU66505.1, AQU66553.1, AQU66579.1, AQU66580.1, AQU70800.1, AQU66888.1, AQU66889.1, AQU67509.1, AQU67563.1, AQU67564.1, AQU67966.1, AQU67967.1, AQU68603.1, AQU68604.1, AQU68605.1, AQU69020.1, AQU69582.1
Signal transduction histidine kinase, dimerisation/phosphoacceptor domain, and OmpR/PhoB-type DNA-binding domain: AQU66225.1, AQU66503.1, AQU66504.1, AQU66505.1, AQU66553.1, AQU66888.1, AQU66889.1, AQU67509.1, AQU67563.1, AQU67564.1, AQU67966.1, AQU67967.1, AQU68603.1, AQU68604.1, AQU68605.1, AQU69020.1, AQU69582.1
Signal transduction histidine kinase, dimerisation/phosphoacceptor domain, and OmpR/PhoB-type DNA-binding domain: AQU66225.1, AQU66553.1, AQU66888.1, AQU66889.1, AQU67509.1, AQU67563.1, AQU67564.1, AQU67966.1, AQU67967.1, AQU69020.1, AQU69582.1
Signal transduction histidine kinase, dimerisation/phosphoacceptor domain, and Phosphoric diester hydrolase activity: AQU66225.1, AQU66553.1, AQU67509.1, AQU67966.1, AQU67967.1, AQU69582.1
Two-component regulatory system: AQU66888.1, AQU66889.1, AQU67563.1, AQU67564.1, AQU69020.1
Mixed, incl. Transcription cis-regulatory region binding, and Sister chromatid cohesion: AQU67916.1, AQU67917.1, AQU67919.1, AQU67920.1, AQU67921.1, AQU71026.1
Mixed, incl. PIN domain, and Potassium channel, voltage-dependent, beta subunit, KCNAB-related: AQU66758.1, AQU66759.1, AQU66760.1, AQU66761.1, AQU70827.1
Mixed, incl. VanZ-like, and PspC domain: AQU66853.1, AQU70841.1, AQU66854.1, AQU70842.1, AQU66855.1
Mixed, incl. Bacterial regulatory protein, Fis family, and MacB-like periplasmic core domain: AQU65398.1, AQU65399.1, BBN63_03170, AQU70618.1, AQU70619.1, AQU69396.1
Mixed, incl. Phosphorelay response regulator activity, and Cupin: AQU67199.1, AQU67200.1, AQU67201.1, AQU70900.1, AQU67202.1, AQU67203.1, AQU70323.1, AQU70324.1, AQU70325.1, AQU70326.1, AQU71429.1, AQU70327.1, AQU70328.1
Mixed, incl. Phosphorelay response regulator activity, and Signal transduction histidine kinase, dimerisation/phosphoacceptor domain: AQU70323.1, AQU70324.1, AQU70325.1, AQU70326.1, AQU71429.1
Mixed, incl. Endonuclease III-like, conserved site-2, and RNA polymerase sigma factor 70, ECF, conserved site: AQU67199.1, AQU67200.1, AQU67201.1, AQU70900.1, AQU67202.1, AQU67203.1
Mixed, incl. Lipid-linked peptidoglycan transporter activity, and Acetyltransferase (GNAT) domain: AQU71366.1, AQU69961.1, AQU71367.1, AQU69962.1, BBN63_31055
Mostly uncharacterized, incl. ATPase, AAA-3, and Domain of unknown function DUF58: BBN63_21685, AQU68435.1, AQU68436.1, AQU68437.1, AQU68438.1, AQU68439.1, AQU68441.1, AQU68442.1, lpqB, hpf, AQU68445.1
Mixed, incl. ATPase, AAA-3, and Domain of unknown function DUF58: AQU68435.1, AQU68436.1, AQU68437.1, AQU68438.1, AQU68439.1
Translation regulation, and Two-component regulatory system: AQU68441.1, AQU68442.1, lpqB, hpf, AQU68445.1
Mixed, incl. P-type ion transporter activity, and Domain of unknown function (DUF4118): AQU70561.1, AQU66121.1, AQU70730.1, AQU66122.1, AQU66123.1, AQU66125.1, AQU66127.1, AQU66128.1, kdpC, kdpB, kdpA, AQU67127.1
Mixed, incl. Domain of unknown function (DUF4118), and Thioesterase domain: AQU66121.1, AQU70730.1, AQU66122.1, AQU66123.1, AQU66125.1, AQU66127.1, AQU66128.1
P-type ion transporter activity, and Domain of unknown function (DUF4118): AQU70561.1, kdpC, kdpB, kdpA, AQU67127.1
Mixed, incl. DNA replication, and DNA repair complex: AQU65682.1, AQU65933.1, AQU66031.1, AQU66149.1, AQU66162.1, AQU66169.1, AQU66180.1, AQU66181.1, recX, recA, AQU66303.1, AQU66663.1, AQU66926.1, AQU67137.1, AQU67272.1, topA, recR, gyrA, gyrB, recF, AQU70971.1, dnaA, AQU67669.1, AQU67672.1, AQU70978.1, AQU67822.1, AQU68024.1, AQU68779.1, recO, dnaG, AQU69165.1, polA, uvrB, uvrA, uvrC, AQU69351.1, AQU71281.1, AQU69426.1, AQU69427.1, AQU69428.1, AQU69544.1, AQU69637.1, priA-2, dinB, AQU69795.1, AQU69853.1, AQU69854.1, sbcD, AQU69856.1, AQU70259.1
Mostly uncharacterized, incl. Lrp/AsnC ligand binding domain, and Potassium channel, voltage-dependent, beta subunit, KCNAB-related: AQU65143.1, AQU65144.1, AQU65145.1, AQU65146.1, AQU65147.1, AQU65149.1, AQU69099.1, AQU69100.1, AQU69101.1, AQU69102.1, AQU69105.1
Mixed, incl. Potassium channel, voltage-dependent, beta subunit, KCNAB-related, and Solute carrier family 13: AQU65143.1, AQU65144.1, AQU65145.1, AQU65146.1, AQU65147.1, AQU65149.1
Mixed, incl. DNA-templated DNA replication, and DNA repair complex: AQU65682.1, AQU66031.1, AQU66149.1, AQU66162.1, AQU66169.1, AQU66180.1, AQU66181.1, recX, recA, AQU66303.1, AQU66663.1, AQU66926.1, AQU67137.1, topA, recR, gyrA, gyrB, recF, AQU70971.1, dnaA, AQU67672.1, AQU70978.1, AQU67822.1, AQU68024.1, recO, dnaG, polA, uvrB, uvrA, uvrC, AQU71281.1, AQU69544.1, dinB, AQU69795.1, AQU69853.1, AQU69854.1, sbcD, AQU69856.1, AQU70259.1
Mixed, incl. Lrp/AsnC ligand binding domain, and Rhomboid family: AQU69099.1, AQU69100.1, AQU69101.1, AQU69102.1, AQU69105.1
SOS response, and DNA-templated DNA replication: AQU66031.1, AQU66149.1, AQU66162.1, AQU66180.1, recX, recA, AQU66926.1, recR, gyrA, gyrB, recF, AQU70971.1, dnaA, AQU67672.1, AQU67822.1, recO, dnaG, uvrB, uvrA, uvrC, AQU71281.1, dinB, AQU69795.1
Mostly uncharacterized, incl. Glycosyltransferase RgtA/B/C/D-like, and Dolichyl-phosphate beta-glucosyltransferase: AQU67523.1, AQU67759.1, AQU67760.1, AQU70989.1, AQU70990.1, AQU70991.1, AQU67761.1, AQU67762.1, AQU67763.1, AQU67764.1, AQU69610.1, AQU69611.1
Mixed, incl. Glycosyltransferase RgtA/B/C/D-like, and Dolichyl-phosphate beta-glucosyltransferase: AQU70991.1, AQU67761.1, AQU67762.1, AQU67763.1, AQU67764.1
Excinuclease repair complex, and DNA recombination: AQU66031.1, AQU66180.1, recX, recA, AQU66926.1, recR, recO, uvrB, uvrA, uvrC, AQU71281.1, dinB, AQU69795.1
DNA recombination, and Response to radiation: recX, recA, recR, recO, AQU71281.1
Mixed, incl. Roadblock/LC7 domain, and Protein of unknown function (DUF742): AQU65575.1, AQU65576.1, AQU65577.1, AQU65578.1, AQU65579.1, AQU65668.1, AQU65669.1, AQU65670.1, AQU65671.1, AQU65672.1, AQU65894.1, AQU65895.1, AQU65896.1, AQU65897.1, AQU65898.1, AQU66361.1, AQU66362.1, AQU66363.1, AQU66364.1, AQU66365.1, AQU70769.1, AQU66366.1, AQU66367.1, AQU66443.1, AQU66444.1, AQU66445.1, AQU66446.1, AQU66447.1, AQU66554.1, AQU66555.1, AQU66572.1, AQU66573.1, AQU70797.1, AQU66574.1, AQU70798.1, AQU68127.1, AQU68128.1, AQU68129.1, AQU68130.1, AQU68131.1, AQU71109.1, AQU68382.1, AQU71108.1, AQU71110.1, AQU69752.1, AQU69753.1, AQU71326.1, AQU69754.1, AQU71345.1, AQU69846.1, AQU69847.1, AQU71346.1, AQU69848.1, AQU70268.1, AQU70269.1, AQU70270.1, AQU70271.1, AQU70300.1
Mixed, incl. Roadblock/LC7 domain, and Protein of unknown function (DUF742): AQU65575.1, AQU65576.1, AQU65577.1, AQU65578.1, AQU65579.1, AQU65668.1, AQU65669.1, AQU65670.1, AQU65671.1, AQU65672.1, AQU66361.1, AQU66362.1, AQU66363.1, AQU66364.1, AQU66365.1, AQU70769.1, AQU66366.1, AQU66367.1, AQU66443.1, AQU66444.1, AQU66445.1, AQU66446.1, AQU66447.1, AQU66554.1, AQU66555.1, AQU66572.1, AQU66573.1, AQU70797.1, AQU66574.1, AQU70798.1, AQU68127.1, AQU68128.1, AQU68129.1, AQU68130.1, AQU68131.1, AQU71109.1, AQU68382.1, AQU71108.1, AQU71110.1, AQU69752.1, AQU69753.1, AQU71326.1, AQU69754.1, AQU71345.1, AQU69846.1, AQU69847.1, AQU71346.1, AQU69848.1, AQU70268.1, AQU70269.1, AQU70270.1, AQU70271.1, AQU70300.1
Mixed, incl. Roadblock/LC7 domain, and Protein of unknown function (DUF742): AQU65575.1, AQU65576.1, AQU65577.1, AQU65578.1, AQU65579.1, AQU66361.1, AQU66362.1, AQU66363.1, AQU66364.1, AQU66365.1, AQU70769.1, AQU66366.1, AQU66367.1, AQU66443.1, AQU66444.1, AQU66445.1, AQU66446.1, AQU66447.1, AQU66554.1, AQU66555.1, AQU66572.1, AQU66573.1, AQU70797.1, AQU66574.1, AQU70798.1, AQU68127.1, AQU68128.1, AQU68129.1, AQU68130.1, AQU68131.1, AQU71109.1, AQU68382.1, AQU71108.1, AQU71110.1, AQU69752.1, AQU69753.1, AQU71326.1, AQU69754.1, AQU71345.1, AQU69846.1, AQU69847.1, AQU71346.1, AQU69848.1, AQU70268.1, AQU70269.1, AQU70270.1, AQU70271.1, AQU70300.1
Mixed, incl. Roadblock/LC7 domain, and Protein of unknown function (DUF742): AQU65575.1, AQU65576.1, AQU65577.1, AQU65578.1, AQU65579.1, AQU66361.1, AQU66362.1, AQU66363.1, AQU66364.1, AQU66365.1, AQU70769.1, AQU66366.1, AQU66367.1, AQU66443.1, AQU66444.1, AQU66445.1, AQU66446.1, AQU66447.1, AQU66554.1, AQU66555.1, AQU66572.1, AQU66573.1, AQU70797.1, AQU66574.1, AQU70798.1, AQU68127.1, AQU68128.1, AQU68129.1, AQU68130.1, AQU68131.1, AQU71109.1, AQU68382.1, AQU71108.1, AQU71110.1, AQU69752.1, AQU69753.1, AQU71326.1, AQU69754.1, AQU70268.1, AQU70269.1, AQU70270.1, AQU70271.1, AQU70300.1
Mixed, incl. Roadblock/LC7 domain, and Protein of unknown function (DUF742): AQU65575.1, AQU65576.1, AQU65577.1, AQU65578.1, AQU65579.1, AQU66361.1, AQU66362.1, AQU66363.1, AQU66364.1, AQU66365.1, AQU70769.1, AQU66366.1, AQU66367.1, AQU66554.1, AQU66555.1, AQU66572.1, AQU66573.1, AQU70797.1, AQU66574.1, AQU70798.1, AQU68127.1, AQU68128.1, AQU68129.1, AQU68130.1, AQU68131.1, AQU71109.1, AQU68382.1, AQU71108.1, AQU71110.1, AQU69752.1, AQU69753.1, AQU71326.1, AQU69754.1, AQU70268.1, AQU70269.1, AQU70270.1, AQU70271.1, AQU70300.1
Mixed, incl. Roadblock/LC7 domain, and Nitrate and nitrite sensing: AQU66361.1, AQU66362.1, AQU66363.1, AQU66364.1, AQU66365.1, AQU70769.1, AQU66366.1, AQU66367.1, AQU66554.1, AQU66555.1, AQU66572.1, AQU66573.1, AQU70797.1, AQU66574.1, AQU70798.1, AQU68127.1, AQU68128.1, AQU68129.1, AQU68130.1, AQU68131.1, AQU71109.1, AQU68382.1, AQU71108.1, AQU71110.1, AQU69752.1, AQU69753.1, AQU71326.1, AQU69754.1, AQU70268.1, AQU70269.1, AQU70270.1, AQU70271.1, AQU70300.1
Mixed, incl. Roadblock/LC7 domain, and Nitrate and nitrite sensing: AQU66361.1, AQU66362.1, AQU66363.1, AQU66364.1, AQU66365.1, AQU70769.1, AQU66366.1, AQU66367.1, AQU66554.1, AQU66555.1, AQU68127.1, AQU68128.1, AQU68129.1, AQU68130.1, AQU68131.1, AQU71109.1, AQU68382.1, AQU71108.1, AQU71110.1, AQU69752.1, AQU69753.1, AQU71326.1, AQU69754.1, AQU70268.1, AQU70269.1, AQU70270.1, AQU70271.1, AQU70300.1
Mixed, incl. Roadblock/LC7 domain, and Nitrate and nitrite sensing: AQU66361.1, AQU66362.1, AQU66363.1, AQU66364.1, AQU66365.1, AQU70769.1, AQU66366.1, AQU66367.1, AQU66554.1, AQU66555.1, AQU71109.1, AQU68382.1, AQU71108.1, AQU71110.1, AQU69752.1, AQU69753.1, AQU71326.1, AQU69754.1, AQU70268.1, AQU70269.1, AQU70270.1, AQU70271.1, AQU70300.1
Roadblock/LAMTOR2 domain, and Histidine phosphotransfer kinase activity: AQU66361.1, AQU66362.1, AQU66363.1, AQU66364.1, AQU66365.1, AQU70769.1, AQU66366.1, AQU66367.1, AQU66554.1, AQU66555.1, AQU71109.1, AQU68382.1, AQU71108.1, AQU71110.1, AQU70300.1
